Malonyl-CoA biosynthesis in Maricaulis salignorans

Class: Lipid metabolism. Proteins placed by automatic annotation (unreviewed entries).

Sub-pathway: malonyl-CoA from acetyl-CoA
Step 1 of 1: biotin carboxylase (EC 6.3.4.14). Genes: SAMN04488568_11556 (A0A1G9UJY4)
  N(6)-biotinyl-L-lysyl-[protein] + hydrogencarbonate + ATP = N(6)-carboxybiotinyl-L-lysyl-[protein] + ADP + phosphate + H(+) [RHEA:13501]
Step 1 of 1: acetyl-CoA carboxytransferase (EC 2.1.3.15). Genes: accA (SAMN04488568_102230, A0A1G9N6K5), accD (SAMN04488568_11058, A0A1G9SUB5)
  N(6)-carboxybiotinyl-L-lysyl-[protein] + acetyl-CoA = N(6)-biotinyl-L-lysyl-[protein] + malonyl-CoA [RHEA:54728]
